Histidine metabolism in Entamoeba histolytica HM-1:IMSS
Subsystem of Path2Models BMID000000141986, a genome-scale metabolic model of Entamoeba histolytica HM-1:IMSS. It holds 2 reactions and 2 genes.
The model assigns no subsystems; reactions are grouped by the KEGG pathway of their KEGG reaction, so a group may be only a fragment of its pathway. Arrows are two-way because the pipeline did not curate directions.

1. Imidazole acetaldehyde:NAD+ oxidoreductase (MNXR3098_i), EC 1.2.1.3
   2 H(+) + NADH(2-) + imidazole-4-acetate <-> imidazole-4-acetaldehyde + H2O + NAD(+)  (intracellular)
   Genes: EHI_042140

2. S-adenosyl-L-methionine:L-histidine N-methyltransferase (MNXR790_i), EC 2.1.1.-
   H(+) + S-adenosyl-L-homocysteine + N(pros)-methyl-L-histidine <-> L-histidine zwitterion + S-adenosyl-L-methionine  (intracellular)
   Genes: EHI_047740